Dimethylallyl diphosphate biosynthesis in Candidatus Afipia apatlaquensis

Class: Isoprenoid biosynthesis. Proteins placed by automatic annotation (unreviewed entries).

Sub-pathway: dimethylallyl diphosphate from (2E)-4-hydroxy-3-methylbutenyl diphosphate
Step 1 of 1: 4-hydroxy-3-methylbut-2-enyl diphosphate reductase (EC 1.17.7.4). Genes: ispH (G4V63_09560, A0A7C9VLC7), ispH (G4V63_09255, A0A7C9VLU5)
  isopentenyl diphosphate + 2 oxidized [2Fe-2S]-[ferredoxin] + H2O = (2E)-4-hydroxy-3-methylbut-2-enyl diphosphate + 2 reduced [2Fe-2S]-[ferredoxin] + 2 H(+) [RHEA:24488]
  dimethylallyl diphosphate + 2 oxidized [2Fe-2S]-[ferredoxin] + H2O = (2E)-4-hydroxy-3-methylbut-2-enyl diphosphate + 2 reduced [2Fe-2S]-[ferredoxin] + 2 H(+) [RHEA:24825]
